ZKSCAN2: predicted functional interactions
Reactome functional interaction network. Organism: Homo sapiens.

- ZKSCAN2 has a predicted functional interaction (classifier score) with GLI4 (0.91), ZBTB11 (0.88), ZBTB24 (0.88), ZBTB41 (0.88), ZFP3 (0.89), ZFP90 (0.88), ZNF19 (0.88), ZNF215 (0.91), ZNF25 (0.88), ZNF35 (0.88), ZNF358 (0.88), ZNF404 (0.88), ZNF425 (0.88), ZNF444 (0.89), ZNF446 (0.89), ZNF550 (0.88), ZNF566 (0.88), ZNF641 (0.89), ZNF679 (0.88), ZNF707 (0.88), ZSCAN20 (0.89), ZSCAN29 (0.89), ZSCAN31 (0.88), ZSCAN32 (0.94), ZSCAN5A (0.91), ZSCAN5B (0.89).